Organism: Tripterygium wilfordii
Source: MapMan bin assignment (PLAZA 5.0)

Genes assigned to this bin (1):
- TWI63G0835

MapMan bin: Phytohormone action > abscisic acid > perception and signalling > signal transducer (AIP2)
Identifier: 11.1.2.2
Parent bin: Phytohormone action > abscisic acid > perception and signalling
